Organism: Natronorubrum daqingense. Proteins placed by automatic annotation (unreviewed entries).

Sub-pathway: S-adenosyl-L-methionine from L-methionine
Step 1 of 1: methionine adenosyltransferase (EC 2.5.1.6). Genes: mat (SAMN05421809_0168, A0A1N6XND3)
  L-methionine + ATP + H2O = S-adenosyl-L-methionine + phosphate + diphosphate [RHEA:21080]

Pathway: S-adenosyl-L-methionine biosynthesis (amino-acid biosynthesis) in Natronorubrum daqingense.
